4 hydroxyphenylacetate catabolism in Alloactinosynnema iranicum IBRC M 10403
Subsystem of EMBL GEMs Alloactinosynnema iranicum IBRC M 10403, a genome-scale metabolic model of Alloactinosynnema iranicum IBRC M 10403. It holds 3 reactions and 3 genes.
The model file names no subsystems; reactions are grouped by the subsystem or pathway that their identifiers have in BiGG, VMH, KEGG or MetaCyc, so a group may be only a fragment of its pathway.

1. 4 hydroxyphenylacetate 3 monooxygenase nadh, EC 1.14.14.9
   H+ + NADH + O2 + 4-Hydroxyphenylacetate => H2O + NAD+ + 3-4-Dihydroxyphenylacetate  (cytosol)
   Genes: WP_091451485.1

2. 3 4 dihydroxyphenylacetate 2 3 dioxygenase, EC 1.13.11.15
   O2 + 3-4-Dihydroxyphenylacetate => H+ + 2-Hydroxy-5-carboxymethylmuconate-Semialdehyde  (cytosol)

3. 5 carboxy 2 oxohept 3 enedioate decarboxylation
   H+ + 5-Carboxy-2-oxohept-3-enedioate => CO2 + 2-Hydroxyhepta-2-4-dienedioate  (cytosol)
   Genes: WP_091449480.1 or WP_091453097.1